GMP biosynthesis in Micromonospora pattaloongensis

Class: Purine metabolism. Proteins placed by automatic annotation (unreviewed entries).

Sub-pathway: GMP from XMP (L-Gln route)
Step 1 of 1: GMP synthase (glutamine-hydrolyzing) (EC 6.3.5.2). Genes: guaA (SAMN05444365_103355, A0A1H3MG30)
  XMP + L-glutamine + ATP + H2O = GMP + L-glutamate + AMP + diphosphate + 2 H(+) [RHEA:11680]
